Glycerol degradation via glycerol kinase pathway in Clostridium sartagoforme

Class: Polyol metabolism. Proteins placed by automatic annotation (unreviewed entries).

Sub-pathway: sn-glycerol 3-phosphate from glycerol
Step 1 of 1: glycerol kinase (EC 2.7.1.30). Genes: glpK (E5347_00220, A0A4S2DNC2)
  glycerol + ATP = sn-glycerol 3-phosphate + ADP + H(+) [RHEA:21644]
